Organism: Actinidia chinensis
Source: MapMan bin assignment (PLAZA 5.0)

Genes assigned to this bin (2):
- Actinidia04286
- Actinidia38338

MapMan bin: Vesicle trafficking > ER export trafficking > vesicle tethering > TRAPP-I tethering complex > component TRAPPC5/TRS31
Identifier: 22.1.3.1.5
Parent bin: Vesicle trafficking > ER export trafficking > vesicle tethering > TRAPP-I tethering complex
